Cofactor and Prosthetic Group Biosynthesis in Nitratireductor basaltis UMTGB225
Subsystem of EMBL GEMs Nitratireductor basaltis UMTGB225, a genome-scale metabolic model of Nitratireductor basaltis UMTGB225. It holds 124 reactions and 99 genes.
The model file names no subsystems; reactions are grouped by the subsystem or pathway that their identifiers have in BiGG, VMH, KEGG or MetaCyc, so a group may be only a fragment of its pathway.

- Chorismate + L-Glutamine => 4-amino-4-deoxychorismate + L-Glutamate in the cytosol. 4-amino-4-deoxychorismate synthase (EC 2.6.1.85), encoded by WP_051913625.1.
- 4-amino-4-deoxychorismate => 4-Aminobenzoate + H+ + Pyruvate in the cytosol. 4-aminobenzoate synthase (EC 4.1.3.38), encoded by WP_036481484.1 or WP_051913625.1.
- 4-Aminobenzoate + 6-hydroxymethyl-dihydropterin pyrophosphate => Dihydropteroate + Diphosphate in the cytosol. Dihydropteroate synthase (EC 2.5.1.15), encoded by WP_036480733.1.
- ATP + Dihydropteroate + L-Glutamate => ADP + 7,8-Dihydrofolate + H+ + Phosphate in the cytosol. Dihydrofolate synthase (EC 6.3.2.17), encoded by WP_036480733.1.
- 7,8-Dihydrofolate + H+ + Nicotinamide adenine dinucleotide phosphate - reduced <=> Nicotinamide adenine dinucleotide phosphate + 5,6,7,8-Tetrahydrofolate in the cytosol. Dihydrofolate reductase (EC 1.5.1.3), encoded by WP_036479881.1 or WP_036481447.1 or WP_036483365.1.
- ATP + L-Cysteine + L-Glutamate => ADP + Gamma-L-Glutamyl-L-cysteine + H+ + Phosphate in the cytosol. Gamma-glutamylcysteine synthetase (EC 6.3.2.2), no gene assigned.
- ATP + Gamma-L-Glutamyl-L-cysteine + Glycine => ADP + Reduced glutathione + H+ + Phosphate in the cytosol. Glutathione synthetase (EC 6.3.2.3), encoded by WP_036485185.1.
- Formaldehyde + Reduced glutathione <=> Hydroxymethylglutathione in the cytosol. Formaldehyde glutathione ligase (spontaneous) (EC 4.4.1.22), spontaneous (no gene).
- Hydroxymethylglutathione + Nicotinamide adenine dinucleotide <=> S-Formylglutathione + H+ + Nicotinamide adenine dinucleotide - reduced in the cytosol. Formaldehyde dehydrogenase (EC 1.1.1, 1.1.1.284), encoded by WP_036484060.1 or WP_036486617.1.
- S-Formylglutathione + H2O => Formate + Reduced glutathione + H+ in the cytosol. S-Formylglutathione hydralase (EC 3.1.2.12), encoded by WP_036486619.1.
- Oxidized glutathione + H+ + Nicotinamide adenine dinucleotide phosphate - reduced <=> 2 Reduced glutathione + Nicotinamide adenine dinucleotide phosphate in the cytosol. Glutathione oxidoreductase (EC 1.8.1.7), encoded by WP_036480653.1.
- ATP + L-Glutamate + TRNA (Glu) => AMP + L-Glutamyl-tRNA(Glu) + Diphosphate in the cytosol. Glutamyl-tRNA synthetase (EC 6.1.1.24), encoded by WP_036480356.1 or WP_036480642.1.
- L-Glutamyl-tRNA(Glu) + H+ + Nicotinamide adenine dinucleotide phosphate - reduced => L-Glutamate 1-semialdehyde + Nicotinamide adenine dinucleotide phosphate + TRNA (Glu) in the cytosol. Glutamyl-tRNA reductase (EC 1.2.1.70), no gene assigned.
- L-Glutamate 1-semialdehyde <=> 5-Amino-4-oxopentanoate in the cytosol. Glutamate-1-semialdehyde aminotransferase (EC 5.4.3.8), no gene assigned.
- 2 5-Amino-4-oxopentanoate => H+ + 2 H2O + Porphobilinogen in the cytosol. Porphobilinogen synthase (EC 4.2.1.24), encoded by WP_036481319.1.
- H2O + 4 Porphobilinogen => Hydroxymethylbilane + 4 Ammonium in the cytosol. Hydroxymethylbilane synthase (EC 4.3.1.8), no gene assigned.
- Hydroxymethylbilane => H2O + Uroporphyrinogen III in the cytosol. Uroporphyrinogen-III synthase (EC 4.2.1.75), encoded by WP_081871253.1.
- 2 S-Adenosyl-L-methionine + Uroporphyrinogen III => 2 S-Adenosyl-L-homocysteine + Dihydrosirohydrochlorin + H+ in the cytosol. Uroporphyrinogen methyltransferase (EC 2.1.1.107), encoded by WP_036486339.1 or WP_051913963.1.
- Dihydrosirohydrochlorin + Nicotinamide adenine dinucleotide => H+ + Nicotinamide adenine dinucleotide - reduced + Sirohydrochlorin in the cytosol. Sirohydrochlorin dehydrogenase (NAD) (EC 1.3.1.76), encoded by WP_036486339.1 or WP_051913963.1.
- Fe2+ + Sirohydrochlorin => 3 H+ + Siroheme in the cytosol. Sirohydrochlorin ferrochelatase (EC 4.99.1.4), encoded by WP_036486339.1 or WP_051913963.1.
- 4 H+ + Uroporphyrinogen III => 4 CO2 + Coproporphyrinogen III in the cytosol. Uroporphyrinogen decarboxylase (uroporphyrinogen III) (EC 4.1.1.37), encoded by WP_081871270.1.
- Coproporphyrinogen III + 2 H+ + O2 => 2 CO2 + 2 H2O + Protoporphyrinogen IX in the cytosol. Coproporphyrinogen oxidase (O2 required) (EC 1.3.3.3), encoded by WP_036479423.1.
- 1.5 O2 + Protoporphyrinogen IX => 3 H2O + Protoporphyrin in the cytosol. Protoporphyrinogen oxidase (aerobic) (EC 1.3.3.4), encoded by WP_036486294.1 or WP_051914280.1.
- Fe2+ + Protoporphyrin => 2 H+ + Protoheme in the cytosol. Ferrochelatase (EC 4.99.1.1), encoded by WP_036478742.1.
- Farnesyl diphosphate + H2O + Protoheme => Heme O + Diphosphate in the cytosol. Heme O synthase (EC 2.5.1.-), encoded by WP_036481963.1.
- 2 S-Adenosyl-L-methionine + Coproporphyrinogen III => 2 CO2 + 2 5'-Deoxyadenosine + 2 L-Methionine + Protoporphyrinogen IX in the cytosol. Oxygen Independent coproporphyrinogen-III oxidase (EC 1.3.99.22), encoded by WP_036485083.1.
- 5'-Deoxyadenosine + H2O => 5'-deoxyribose + Adenine in the cytosol. 5'-deoxyadenosine nuclosidase, encoded by WP_036482102.1.
- L-Glutamate + 2-Oxo-3-hydroxy-4-phosphobutanoate <=> 2-Oxoglutarate + O-Phospho-4-hydroxy-L-threonine in the cytosol. O-Phospho-4-hydroxy-L-threonine:2-oxoglutarate aminotransferase (EC 2.6.1.52), no gene assigned.
- H2O + O-Phospho-4-hydroxy-L-threonine => 4-Hydroxy-L-threonine + Phosphate in the cytosol. 4-Hydroxy-L-threonine synthase (EC 4.2.3.1), encoded by WP_036481920.1.
- 4-Hydroxy-L-threonine + ATP => ADP + H+ + O-Phospho-4-hydroxy-L-threonine in the cytosol. 4-Hydroxy-L-threonine kinase (EC 2.7.1), no gene assigned.
- 1-deoxy-D-xylulose 5-phosphate + Nicotinamide adenine dinucleotide + O-Phospho-4-hydroxy-L-threonine => CO2 + H+ + 2 H2O + Nicotinamide adenine dinucleotide - reduced + Pyridoxine 5'-phosphate + Phosphate in the cytosol. Pyridoxine 5'-phosphate synthase, encoded by WP_036486953.1 or (WP_036479919.1 and WP_036484242.1).
- O2 + Pyridoxine 5'-phosphate => Hydrogen peroxide + Pyridoxal 5'-phosphate in the cytosol. Pyridoxine 5'-phosphate oxidase (EC 1.4.3.5), encoded by WP_051913923.1.
- D-Alanine + Pyridoxal 5'-phosphate => Pyridoxamine 5'-phosphate + Pyruvate in the cytosol. D-alanine transaminase, encoded by WP_036481308.1.
- H2O + Pyridoxamine 5'-phosphate => Phosphate + Pyridoxamine in the cytosol. Hypothetical enyme (EC 3.1.3.74), no gene assigned.
- ATP + Pyridoxamine => ADP + H+ + Pyridoxamine 5'-phosphate in the cytosol. Pyridoxamine kinase (EC 2.7.1.35), encoded by WP_036485529.1.
- H2O + O2 + Pyridoxamine 5'-phosphate => Hydrogen peroxide + Ammonium + Pyridoxal 5'-phosphate in the cytosol. Pyridoxamine 5'-phosphate oxidase (EC 1.4.3.5), encoded by WP_051913923.1.
- L-Alanine + Pyridoxal 5'-phosphate => Pyridoxamine 5'-phosphate + Pyruvate in the cytosol. Alanine transaminase, encoded by WP_036481308.1.
- 2-Demethylmenaquinol 8 + S-Adenosyl-L-methionine => S-Adenosyl-L-homocysteine + H+ + Menaquinol 8 in the cytosol. S-adenosylmethione:2-demthylmenaquinole methyltransferase (menaquinone 8) (EC 2.1.1.163), encoded by WP_036479755.1 or WP_036483263.1.
- 5-amino-1-(5-phospho-D-ribosyl)imidazole + H2O => 4-Amino-2-methyl-5-phosphomethylpyrimidine + 2 Formate + 4 H+ in the cytosol. 4-amino-2-methyl-5-phosphomethylpyrimidine synthetase, encoded by WP_036483008.1.
- 4-Amino-2-methyl-5-phosphomethylpyrimidine + ATP => 2-Methyl-4-amino-5-hydroxymethylpyrimidine diphosphate + ADP in the cytosol. Phosphomethylpyrimidine kinase (EC 2.7.4.7), encoded by WP_036483021.1.
- 2-Methyl-4-amino-5-hydroxymethylpyrimidine diphosphate + 4-Methyl-5-(2-phosphoethyl)-thiazole + H+ => Diphosphate + Thiamin monophosphate in the cytosol. Thiamine-phosphate diphosphorylase (EC 2.5.1.3), encoded by WP_036483019.1 or WP_036483021.1.
- ATP + Thiamin monophosphate => ADP + Thiamine diphosphate in the cytosol. Thiamine-phosphate kinase (EC 2.7.4.16), no gene assigned.
- 5-amino-1-(5-phospho-D-ribosyl)imidazole + H2O + Nicotinamide adenine dinucleotide => 4-Amino-2-methyl-5-phosphomethylpyrimidine + 2 Formate + 3 H+ + Nicotinamide adenine dinucleotide - reduced in the cytosol. 4-amino-2-methyl-5-phosphomethylpyrimidine synthetase, encoded by WP_036483008.1.
- Dethiobiotin + 2 Sulfur <=> Biotin + Hydrogen sulfide in the cytosol. Biotin synthase (EC 2.8.1.6), no gene assigned.
- GTP + H2O => Cyclic pyranopterin monophosphate + Diphosphate in the cytosol. Cyclic pyranopterin monophosphate synthase (EC 4.1.99.18), encoded by WP_036480364.1 and WP_036480670.1.
- Cyclic pyranopterin monophosphate + Cu2+ + 2 MoaD Protein with thiocarboxylate => 5 H+ + 2 MoaD Protein with carboxylate + Molybdopterin in the cytosol. Molybdopterin synthase, encoded by WP_036481453.1 and WP_036481455.1.
- ATP + H+ + MoaD Protein with carboxylate => MoaD Protein with bound AMP + Diphosphate in the cytosol. Molybdopterin synthase sulfurylase, no gene assigned.
- IscS with bound sulfur + MoaD Protein with bound AMP + Nicotinamide adenine dinucleotide - reduced => AMP + IscS sulfur acceptor protein + MoaD Protein with thiocarboxylate + Nicotinamide adenine dinucleotide in the cytosol. MoaD sulfuration (nadh, assumed), no gene assigned.
- L-Cysteine + IscS sulfur acceptor protein => L-Alanine + IscS with bound sulfur in the cytosol. ISC Cysteine desulfuration, encoded by WP_036480221.1.
- ATP + H+ + Molybdopterin => Adenylated molybdopterin + Diphosphate in the cytosol. Molybdopterin adenylyltransferase (EC 2.7.7.75), encoded by WP_036482055.1.
- Molybdenum cofactor + Adenylated molybdopterin => AMP + Bis-molybdenum cofactor + Cu2+ in the cytosol. Bis-molybdenum cofactor synthase, encoded by WP_036480362.1.
- Bis-molybdenum cofactor + GTP + H+ => Bis-molybdopterin mono-guanine dinucleotide + Diphosphate in the cytosol. Bis-molybdopterin guanine dinucleotide synthase (single GDP), encoded by WP_036480676.1.
- Bis-molybdopterin mono-guanine dinucleotide + GTP + H+ => Bis-molybdopterin guanine dinucleotide + Diphosphate in the cytosol. Bis-molybdopterin guanine dinucleotide synthase, encoded by WP_036480676.1.
- 2 H+ + Molybdate + Adenylated molybdopterin => AMP + Cu2+ + H2O + Molybdenum cofactor in the cytosol. Molybdenum cofactor synthase, encoded by WP_036480362.1.
- D-Ribulose 5-phosphate => 3,4-dihydroxy-2-butanone 4-phosphate + Formate + H+ in the cytosol. 3,4-Dihydroxy-2-butanone-4-phosphate synthase (EC 4.1.99.12), encoded by WP_036481991.1.
- 4-(1-D-Ribitylamino)-5-aminouracil + 3,4-dihydroxy-2-butanone 4-phosphate => 6,7-Dimethyl-8-(1-D-ribityl)lumazine + 2 H2O + Phosphate in the cytosol. Riboflavin synthase (EC 2.5.1.78), no gene assigned.
- 2 6,7-Dimethyl-8-(1-D-ribityl)lumazine => 4-(1-D-Ribitylamino)-5-aminouracil + Riboflavin in the cytosol. Riboflavin synthase (EC 2.5.1.9), encoded by WP_036481297.1 or WP_036481300.1.
- ATP + Riboflavin => ADP + FMN + H+ in the cytosol. Riboflavin kinase (EC 2.7.1.26), encoded by WP_051913979.1.
- ATP + FMN + H+ => Flavin adenine dinucleotide oxidized + Diphosphate in the cytosol. FMN adenylyltransferase (EC 2.7.7.2), encoded by WP_051913979.1.
- H+ + O-Succinylbenzoyl-CoA => 1,4-dihydroxy-2-napthoyl-CoA + H2O in the cytosol. 1,4-dihydroxy-2-napthoyl-CoA synthase, no gene assigned.
- 1,4-dihydroxy-2-napthoyl-CoA + H2O => Coenzyme A + 1,4-Dihydroxy-2-naphthoate + H+ in the cytosol. 1,4-dihydroxy-2-napthoyl-CoA thioesterase, encoded by WP_036486018.1.
- 1,4-Dihydroxy-2-naphthoate + All-trans-Octaprenyl diphosphate => 2-Demethylmenaquinone 8 + CO2 + H+ + Diphosphate in the cytosol. 1,4-dihydroxy-2-naphthoate octaprenyltransferase, no gene assigned.
- 2-Demethylmenaquinone 8 + S-Adenosyl-L-methionine => S-Adenosyl-L-homocysteine + H+ + Menaquinone 8 in the cytosol. S-adenosylmethione:2-demethylmenaquinone methyltransferase, encoded by WP_036479169.1 or WP_036483263.1.
- ATP + 1-deoxy-D-xylulose => ADP + 1-deoxy-D-xylulose 5-phosphate + H+ in the cytosol. 1-Deoxy-D-xylulose kinase (EC 2.7.1), encoded by WP_036478631.1.
- 1-deoxy-D-xylulose 5-phosphate + H+ + Nicotinamide adenine dinucleotide phosphate - reduced => 2-C-methyl-D-erythritol 4-phosphate + Nicotinamide adenine dinucleotide phosphate in the cytosol. 1-deoxy-D-xylulose reductoisomerase (EC 1.1.1.267), no gene assigned.
- 2-C-methyl-D-erythritol 4-phosphate + CTP + H+ => 4-(cytidine 5'-diphospho)-2-C-methyl-D-erythritol + Diphosphate in the cytosol. 2-C-methyl-D-erythritol 4-phosphate cytidylyltransferase (EC 2.7.7.60), no gene assigned.
- 4-(cytidine 5'-diphospho)-2-C-methyl-D-erythritol + ATP => 2-phospho-4-(cytidine 5'-diphospho)-2-C-methyl-D-erythritol + ADP + H+ in the cytosol. 4-(cytidine 5'-diphospho)-2-C-methyl-D-erythritol kinase (EC 2.7.1.148), encoded by WP_036482052.1.
- 2-phospho-4-(cytidine 5'-diphospho)-2-C-methyl-D-erythritol => 2-C-methyl-D-erythritol 2,4-cyclodiphosphate + CMP in the cytosol. 2-C-methyl-D-erythritol 2,4-cyclodiphosphate synthase (EC 4.6.1.12), encoded by WP_036480421.1.
- 2-C-methyl-D-erythritol 2,4-cyclodiphosphate + Nicotinamide adenine dinucleotide - reduced => 1-hydroxy-2-methyl-2-(E)-butenyl 4-diphosphate + H2O + Nicotinamide adenine dinucleotide in the cytosol. 2C-methyl-D-erythritol 2,4 cyclodiphosphate dehydratase, encoded by WP_036485865.1.
- H+ + 1-hydroxy-2-methyl-2-(E)-butenyl 4-diphosphate + Nicotinamide adenine dinucleotide - reduced => Dimethylallyl diphosphate + H2O + Nicotinamide adenine dinucleotide in the cytosol. 1-hydroxy-2-methyl-2-(E)-butenyl 4-diphosphate reductase (dmpp) (EC 1.17.1.2), encoded by WP_036484884.1 or WP_051913919.1.
- Dimethylallyl diphosphate + Isopentenyl diphosphate => Geranyl diphosphate + Diphosphate in the cytosol. Dimethylallyltranstransferase (EC 2.5.1.1), encoded by WP_036482045.1 or WP_036486464.1.
- Geranyl diphosphate + Isopentenyl diphosphate => Farnesyl diphosphate + Diphosphate in the cytosol. Geranyltranstransferase (EC 2.5.1.10), encoded by WP_036482045.1 or WP_036486464.1.
- Farnesyl diphosphate + 5 Isopentenyl diphosphate => All-trans-Octaprenyl diphosphate + 5 Diphosphate in the cytosol. Octaprenyl pyrophosphate synthase (EC 2.5.1.90), encoded by WP_036482045.1.
- 4-Hydroxybenzoate + All-trans-Octaprenyl diphosphate => 3-Octaprenyl-4-hydroxybenzoate + Diphosphate in the cytosol. Hydroxybenzoate octaprenyltransferase (EC 2.5.1.39), encoded by WP_036482029.1.
- 3-Octaprenyl-4-hydroxybenzoate + H+ => 2-Octaprenylphenol + CO2 in the cytosol. Octaprenyl-hydroxybenzoate decarboxylase (EC 4.1.1.98), no gene assigned.
- 2-Octaprenylphenol + 0.5 O2 => 2-Octaprenyl-6-hydroxyphenol in the cytosol. 2-Octaprenylphenol hydroxylase, encoded by WP_036483265.1.
- Farnesyl diphosphate + 8 Isopentenyl diphosphate => 8 Diphosphate + Undecaprenyl diphosphate in the cytosol. Undecaprenyl diphosphate synthase (EC 2.5.1, 2.5.1.31, 2.5.1.), encoded by WP_081871100.1.
- H+ + 1-hydroxy-2-methyl-2-(E)-butenyl 4-diphosphate + Nicotinamide adenine dinucleotide - reduced => H2O + Isopentenyl diphosphate + Nicotinamide adenine dinucleotide in the cytosol. 1-hydroxy-2-methyl-2-(E)-butenyl 4-diphosphate reductase (ipdp) (EC 1.17.1.2), encoded by WP_036484884.1 or WP_051913919.1.
- ATP + L-Cysteine + 1-deoxy-D-xylulose 5-phosphate + L-Tyrosine => 4-Methyl-5-(2-phosphoethyl)-thiazole + L-Alanine + AMP + CO2 + H+ + H2O + Diphosphate + 4-Hydroxy-benzyl alcohol in the cytosol. Thiazole phosphate synthesis, encoded by WP_036483017.1.
- D-Erythrose 4-phosphate + H2O + Nicotinamide adenine dinucleotide <=> 4-Phospho-D-erythronate + 2 H+ + Nicotinamide adenine dinucleotide - reduced in the cytosol. Erythrose 4-phosphate dehydrogenase (EC 1.2.1.72), encoded by WP_036485748.1.
- 4-Phospho-D-erythronate + Nicotinamide adenine dinucleotide <=> H+ + Nicotinamide adenine dinucleotide - reduced + 2-Oxo-3-hydroxy-4-phosphobutanoate in the cytosol. Erythronate 4-phosphate (4per) dehydrogenase (EC 1.1.1.290), encoded by WP_036486065.1.
- Flavin adenine dinucleotide oxidized + H+ + Nicotinamide adenine dinucleotide - reduced => Flavin adenine dinucleotide reduced + Nicotinamide adenine dinucleotide in the cytosol. FAD reductase (EC 1.5.1.45), encoded by WP_036480934.1.
- ATP + GDP => AMP + H+ + Guanosine 3',5'-bis(diphosphate) in the cytosol. GDP diphosphokinase (EC 2.7.6.5), encoded by WP_036481601.1.
- H2O + Guanosine 3',5'-bis(diphosphate) => GDP + Diphosphate in the cytosol. Guanosine-3',5'-bis(diphosphate) 3'-diphosphatase (EC 3.1.7.2), no gene assigned.
- Reduced glutathione + H2O => Cys-Gly + L-Glutamate in the periplasm. Glutathione hydralase (periplasmic) (EC 3.4.19, 3.4.19.13), encoded by WP_036486735.1.
- GTP + H2O => 2-Amino-4-hydroxy-6-(erythro-1,2,3-trihydroxypropyl)dihydropteridine triphosphate + Formate + H+ in the cytosol. GTP cyclohydrolase I (EC 3.5.4.16), encoded by WP_036480897.1.
- 2-Amino-4-hydroxy-6-(erythro-1,2,3-trihydroxypropyl)dihydropteridine triphosphate + H2O => Dihydroneopterin monophosphate + H+ + Diphosphate in the cytosol. Dihydroneopterin triphosphate pyrophosphatase (EC 3.6.1.67), encoded by WP_036480101.1 or WP_036485702.1 or WP_036486561.1.
- Dihydroneopterin monophosphate + H2O => Dihydroneopterin + Phosphate in the cytosol. Dihydroneopterin monophosphate dephosphorylase (EC 3.6.1.-), encoded by WP_036480101.1 or WP_036485702.1.
- Dihydroneopterin <=> 6-hydroxymethyl dihydropterin + Glycolaldehyde in the cytosol. Dihydroneopterin aldolase reversible (EC 4.1.2.25), encoded by WP_036480731.1 or WP_036485720.1.
- 6-hydroxymethyl dihydropterin + ATP => 6-hydroxymethyl-dihydropterin pyrophosphate + AMP + H+ in the cytosol. 6-hydroxymethyl-dihydropterin pyrophosphokinase (EC 2.7.6.3), encoded by WP_036480729.1.
- GTP + 3 H2O => 2,5-Diamino-6-(ribosylamino)-4-(3H)-pyrimidinone 5'-phosphate + Formate + 2 H+ + Diphosphate in the cytosol. GTP cyclohydrolase II (25drapp) (EC 3.5.4.25), encoded by WP_036481991.1.
- 2,5-Diamino-6-(ribosylamino)-4-(3H)-pyrimidinone 5'-phosphate + H+ + H2O => 5-Amino-6-(5'-phosphoribosylamino)uracil + Ammonium in the cytosol. Diaminohydroxyphosphoribosylaminopryrimidine deaminase (25drapp) (EC 3.5.4.26), encoded by WP_036481304.1.
- 5-Amino-6-(5'-phosphoribosylamino)uracil + H+ + Nicotinamide adenine dinucleotide phosphate - reduced => 5-Amino-6-(5'-phosphoribitylamino)uracil + Nicotinamide adenine dinucleotide phosphate in the cytosol. 5-amino-6-(5-phosphoribosylamino)uracil reductase (EC 1.1.1.193), encoded by WP_036481304.1.
- 5-Amino-6-(5'-phosphoribitylamino)uracil + H2O => 4-(1-D-Ribitylamino)-5-aminouracil + Phosphate in the cytosol. Pyrimidine phosphatase (EC 3.1.3.-), no gene assigned.
- ATP + GTP => AMP + Guanosine 3'-diphosphate 5'-triphosphate + H+ in the cytosol. GTP diphosphokinase (EC 2.7.6.5), encoded by WP_036481601.1.
- Guanosine 3'-diphosphate 5'-triphosphate + H2O => GTP + Diphosphate in the cytosol. Guanosine 3'-diphosphate 5'-triphosphate 3'-diphosphatase (EC 3.1.7.2), no gene assigned.
- 4-Amino-5-hydroxymethyl-2-methylpyrimidine + ATP => 4-Amino-2-methyl-5-phosphomethylpyrimidine + ADP + H+ in the cytosol. Hydroxymethylpyrimidine kinase (ATP) (EC 2.7.1.49), encoded by WP_036483021.1 or WP_036485529.1.
- H+ + Octanoyl-ACP (n-C8:0ACP) => Acyl carrier protein + Octanoate (protein bound) in the cytosol. Lipoyl(octanoyl) transferase, encoded by WP_036481113.1.
- [4Fe-4S] iron-sulfur cluster + 2 S-Adenosyl-L-methionine + H+ + Nicotinamide adenine dinucleotide + Octanoate (protein bound) => [2Fe-2S] iron-sulfur cluster + 2 5'-Deoxyadenosine + 2 Fe2+ + Lipoate (protein bound) + 2 L-Methionine + Nicotinamide adenine dinucleotide - reduced in the cytosol. Lipoate synthase, encoded by WP_036480412.1.
- [2Fe-2S] iron-sulfur cluster + S-Adenosyl-L-methionine + Dethiobiotin => [2Fe-1S] desulfurated iron-sulfur cluster + Biotin + 5'-Deoxyadenosine + H+ + L-Methionine in the cytosol. Biotin synthase, no gene assigned.
- [2Fe-1S] desulfurated iron-sulfur cluster + ATP + H2O + SufBCD scaffold complex + SufSE with bound sulfur => ADP + 5 H+ + Phosphate + SufBCD with bound [2Fe-2S] cluster + SufSE sulfur acceptor complex in the cytosol. SUF [2Fe-2S] regeneration, encoded by WP_036480224.1 and WP_036480227.1 and WP_036480230.1 and WP_036480233.1 and WP_036481765.1.
- ATP + Flavin adenine dinucleotide reduced + 2 Fe2+ + H2O + SufBCD with bound [2Fe-2S] cluster + 2 SufSE with bound sulfur => ADP + Flavin adenine dinucleotide oxidized + 7 H+ + Phosphate + SufBCD with two bound [2Fe-2S] clusters + 2 SufSE sulfur acceptor complex in the cytosol. SUF [2Fe-2S] Synthesis II, no gene assigned.
- Flavin adenine dinucleotide reduced + 2 H+ + SufBCD with two bound [2Fe-2S] clusters => Flavin adenine dinucleotide oxidized + SufBCD with bound [4Fe-4S] cluster in the cytosol. SUF [4Fe-4S] Reduction, encoded by WP_036480224.1 and WP_036480227.1 and WP_036480230.1.
- 4 H+ + SufBCD with bound [4Fe-4S] cluster => [4Fe-4S] iron-sulfur cluster + SufBCD scaffold complex in the cytosol. SUF [4Fe-4S] Transfer, encoded by (WP_036480148.1 and WP_036480224.1 and WP_036480227.1 and WP_036480230.1) or (WP_036480224.1 and WP_036480227.1 and WP_036480230.1 and WP_036480238.1).
- L-Cysteine + SufSE sulfur acceptor complex => L-Alanine + SufSE with bound sulfur in the cytosol. SUF Cysteine desulfuration, encoded by WP_036480233.1 and WP_036481765.1.
- 4 H+ + SufBCD with bound [2Fe-2S] cluster => [2Fe-2S] iron-sulfur cluster + SufBCD scaffold complex in the cytosol. SUF [2Fe-2S] Transfer, encoded by (WP_036480148.1 and WP_036480224.1 and WP_036480227.1 and WP_036480230.1) or (WP_036480224.1 and WP_036480227.1 and WP_036480230.1 and WP_036480238.1).
- 3-Methyl-2-oxobutanoate + H2O + 5,10-Methylenetetrahydrofolate => 2-Dehydropantoate + 5,6,7,8-Tetrahydrofolate in the cytosol. 3-methyl-2-oxobutanoate hydroxymethyltransferase (EC 2.1.2.11), no gene assigned.
- 2-Dehydropantoate + H+ + Nicotinamide adenine dinucleotide phosphate - reduced => Nicotinamide adenine dinucleotide phosphate + (R)-Pantoate in the cytosol. 2-dehydropantoate 2-reductase (EC 1.1.1.169), encoded by WP_036479922.1.
- Beta-Alanine + ATP + (R)-Pantoate => AMP + H+ + (R)-Pantothenate + Diphosphate in the cytosol. Pantothenate synthase (EC 6.3.2.1), no gene assigned.
- ATP + (R)-Pantothenate => D-4'-Phosphopantothenate + ADP + H+ in the cytosol. Pantothenate kinase (EC 2.7.1.33), encoded by WP_081871239.1.
- D-4'-Phosphopantothenate + CTP + L-Cysteine => N-((R)-4-Phosphopantothenoyl)-L-cysteine + CMP + H+ + Diphosphate in the cytosol. Phosphopantothenate-cysteine ligase (EC 6.3.2.5), encoded by WP_036483268.1.
- N-((R)-4-Phosphopantothenoyl)-L-cysteine + H+ => CO2 + Pantetheine 4'-phosphate in the cytosol. Phosphopantothenoylcysteine decarboxylase (EC 4.1.1.36), encoded by WP_036483268.1.
- ATP + H+ + Pantetheine 4'-phosphate => Dephospho-CoA + Diphosphate in the cytosol. Pantetheine-phosphate adenylyltransferase (EC 2.7.7.3), encoded by WP_036480770.1.
- ATP + Dephospho-CoA => ADP + Coenzyme A + H+ in the cytosol. Dephospho-CoA kinase (EC 2.7.1.24), encoded by WP_036485358.1.
- H2O + Nicotinamide adenine dinucleotide => AMP + 2 H+ + NMN in the cytosol. NAD diphosphatase (EC 3.6.1.9), encoded by WP_036483191.1 or WP_036483892.1.
- ATP + H+ + NMN => Nicotinamide adenine dinucleotide + Diphosphate in the cytosol. Nicotinamide-nucleotide adenylyltransferase (EC 2.7.7.18), encoded by WP_036486394.1.
- ATP + Nicotinamide adenine dinucleotide => ADP + H+ + Nicotinamide adenine dinucleotide phosphate in the cytosol. NAD kinase (EC 2.7.1.23), encoded by WP_036480243.1.
- H2O + Nicotinamide adenine dinucleotide => ADPribose + H+ + Nicotinamide in the cytosol. NAD nucleosidase (EC 3.5.1.-), no gene assigned.
- H2O + Nicotinamide => Nicotinate + Ammonium in the cytosol. Nicotinamidase (EC 3.5.1.19), encoded by WP_036485428.1 or WP_081871134.1.
- ATP + H2O + Nicotinate + 5-Phospho-alpha-D-ribose 1-diphosphate => ADP + Nicotinate D-ribonucleotide + Phosphate + Diphosphate in the cytosol. Nicotinic acid mononucleotide pyrophosphorylase (EC 6.3.4.21), encoded by WP_036484048.1.
- ATP + Deamino-NAD+ + Ammonium => AMP + H+ + Nicotinamide adenine dinucleotide + Diphosphate in the cytosol. NAD synthase (nh3) (EC 6.3.1.5), encoded by WP_036480646.1.
- ATP + Pyridoxal => ADP + H+ + Pyridoxal 5'-phosphate in the cytosol. Pyridoxal kinase (EC 2.7.1.35), encoded by WP_036485529.1.
- ATP + Pyridoxine => ADP + H+ + Pyridoxine 5'-phosphate in the cytosol. Pyridoxine kinase (EC 2.7.1.35), encoded by WP_036485529.1.
- ATP + N Ribosylnicotinamide C11H15N2O5 => ADP + H+ + NMN in the cytosol. Ribosylnicotinamide kinase (EC 2.7.1.22), encoded by WP_051914448.1.

Genes: WP_036481920.1, WP_036482102.1, WP_036481484.1, WP_051913625.1, WP_036481308.1, WP_036479755.1, WP_036483263.1, WP_036479169.1, WP_036483008.1, WP_036481304.1, WP_036480362.1, WP_036480676.1, WP_036482052.1, WP_036480364.1, WP_036480670.1, WP_036479423.1, WP_036485083.1, WP_036481991.1, WP_036479881.1, WP_036481447.1, WP_036483365.1, WP_036480733.1, WP_036486018.1, WP_036480731.1, WP_036485720.1, WP_036482045.1, WP_036486464.1, WP_036484884.1, WP_051913919.1, WP_036480101.1, WP_036485702.1, WP_036486561.1, WP_036485358.1, WP_036479922.1, WP_036478631.1, WP_036485748.1, WP_036480934.1, WP_036484060.1, WP_036486617.1, WP_036478742.1, WP_051913979.1, WP_036481601.1, WP_036480356.1, WP_036480642.1, WP_036480653.1, WP_036486735.1, WP_036485185.1, WP_036480897.1, WP_036482029.1, WP_036481963.1, WP_036483021.1, WP_036485529.1, WP_036480729.1, WP_036480221.1, WP_036481113.1, WP_036480412.1, WP_036485865.1, WP_036480421.1, WP_036482055.1, WP_036481453.1, WP_036481455.1, WP_036483191.1, WP_036483892.1, WP_036480243.1, WP_036480646.1, WP_036484048.1, WP_036486394.1, WP_036485428.1, WP_081871134.1, WP_036483265.1, WP_051913923.1, WP_036486953.1, WP_036479919.1, WP_036484242.1, WP_036486065.1, WP_081871239.1, WP_036481319.1, WP_036483268.1, WP_036486294.1, WP_051914280.1, WP_036480770.1, WP_036481297.1, WP_036481300.1, WP_051914448.1, WP_036480224.1, WP_036480227.1, WP_036480230.1, WP_036480233.1, WP_036481765.1, WP_036480148.1, WP_036480238.1, WP_036486619.1, WP_036486339.1, WP_051913963.1, WP_036483017.1, WP_036483019.1, WP_081871100.1, WP_081871253.1, WP_081871270.1